Galactose metabolism - Pyrococcus abyssi
KEGG pathway pab00052
Organism: Pyrococcus abyssi (Prokaryotes > Archaea > Methanobacteriota > Pyrococcus)
The steps and any description are KEGG's general ones. This genome's genes are matched to them by orthology.
Class: Metabolism > Carbohydrate metabolism

Reactions:
  UDP-alpha-D-galactose <=> UDP-glucose. UDP-glucose <=> UDP-alpha-D-galactose (R00291, EC 5.1.3.2). Catalysed by UDP-glucose 4-epimerase: PAB2145, PAB1299.
  Lactose => alpha-D-Glucose + D-Galactose. Lactose + H2O <=> alpha-D-Glucose + D-Galactose (R01678, EC 3.2.1.23). Catalysed by beta-galactosidase: PAB1740, bgal (PAB2376).
  Galactan => D-Galactose. Galactan + H2O <=> D-Galactose + Galactan (R01105, EC 3.2.1.23). Catalysed by beta-galactosidase: PAB1740, bgal; beta-galactosidase: PAB1349.
  D-Glucose 1-phosphate <=> UDP-glucose. UTP + D-Glucose 1-phosphate <=> Diphosphate + UDP-glucose (R00289, EC 2.7.7.9). Catalysed by UTP--glucose-1-phosphate uridylyltransferase: PAB0771.
  D-Glucose 1-phosphate <=> alpha-D-Glucose 6-phosphate (R00959, EC 5.4.2.2). Catalysed by phosphomannomutase / phosphoglucomutase: pmm (PAB0819).
